Prostaglandin biosynthesis in Sousa chinensis

Class: Lipid metabolism. Proteins placed by automatic annotation (unreviewed entries).

Member: prostaglandin-E synthase (EC 5.3.99.3). Genes: DBR06_SOUSAS310270 (A0A484GMB0)
  prostaglandin H2 = prostaglandin E2 [RHEA:12893]
  prostaglandin H2 = (12S)-hydroxy-(5Z,8E,10E)-heptadecatrienoate + malonaldehyde [RHEA:48644]
Member: prostaglandin-endoperoxide synthase (EC 1.14.99.1). Genes: DBR06_SOUSAS310201 (A0A484GMS6)
  (9Z,12Z)-octadecadienoate + AH2 + O2 = (9S)-hydroxy-(10E,12Z)-octadecadienoate + A + H2O [RHEA:75459]
  (9Z,12Z)-octadecadienoate + AH2 + O2 = (9R)-hydroxy-(10E,12Z)-octadecadienoate + A + H2O [RHEA:75447]
  (5Z,8Z,11Z,14Z)-eicosatetraenoate + AH2 + 2 O2 = prostaglandin H2 + A + H2O [RHEA:23728]
  (9Z,12Z)-octadecadienoate + AH2 + O2 = (13S)-hydroxy-(9Z,11E)-octadecadienoate + A + H2O [RHEA:75451]
  (9Z,12Z)-octadecadienoate + AH2 + O2 = (13R)-hydroxy-(9Z,11E)-octadecadienoate + A + H2O [RHEA:75455]
  (5Z,8Z,11Z,14Z)-eicosatetraenoate + 2 O2 = prostaglandin G2 [RHEA:42596]
  prostaglandin G2 + AH2 = prostaglandin H2 + A + H2O [RHEA:42600]
Member: prostaglandin-endoperoxide synthase (EC 1.14.99.1). Genes: DBR06_SOUSAS5310065 (A0A484GQ48)
  (9Z,12Z)-octadecadienoate + AH2 + O2 = (9S)-hydroxy-(10E,12Z)-octadecadienoate + A + H2O [RHEA:75459]
  (9Z,12Z)-octadecadienoate + AH2 + O2 = (13S)-hydroxy-(9Z,11E)-octadecadienoate + A + H2O [RHEA:75451]
  (9Z,12Z)-octadecadienoate + AH2 + O2 = (13R)-hydroxy-(9Z,11E)-octadecadienoate + A + H2O [RHEA:75455]
  (5Z,8Z,11Z,14Z)-eicosatetraenoate + AH2 + 2 O2 = prostaglandin H2 + A + H2O [RHEA:23728]
  (9Z,12Z)-octadecadienoate + AH2 + O2 = (9R)-hydroxy-(10E,12Z)-octadecadienoate + A + H2O [RHEA:75447]
  (5Z,8Z,11Z,14Z)-eicosatetraenoate + 2 O2 = prostaglandin G2 [RHEA:42596]
  prostaglandin G2 + AH2 = prostaglandin H2 + A + H2O [RHEA:42600]
  (5S)-hydroxy-(6E,8Z,11Z,14Z)-eicosatetraenoate + AH2 + O2 = (5S,15S)-dihydroxy-(6E,8Z,11Z,13E)-eicosatetraenoate + A + H2O [RHEA:48808]
  2-(prostaglandin G2)-sn-glycero-3-phosphoethanolamine + AH2 = 2-(prostaglandin H2)-sn-glycero-3-phosphoethanolamine + A + H2O [RHEA:54208]
  2-(prostaglandin G2)-sn-glycero-3-phosphocholine + AH2 = 2-(prostaglandin H2)-sn-glycero-3-phosphocholine + A + H2O [RHEA:54216]
  prostaglandin G3 + AH2 = prostaglandin H3 + A + H2O [RHEA:50448]
  2-(5Z,8Z,11Z,14Z)-eicosatetraenoyl-sn-glycero-3-phosphocholine + AH2 + O2 = 2-[(15S)-hydroxy-(5Z,8Z,11Z,13E)-eicosatetraenoyl]-sn-glycero-3-phosphocholine + A + H2O [RHEA:53684]
  (5Z,8Z,11Z,14Z)-eicosatetraenoate + O2 = (15R)-hydroperoxy-(5Z,8Z,11Z,13E)-eicosatetraenoate [RHEA:42284]
  (5Z,8Z,11Z,14Z,17Z)-eicosapentaenoate + 2 O2 = prostaglandin G3 [RHEA:50444]
  2-glyceryl-prostaglandin G2 + AH2 = 2-glyceryl-prostaglandin H2 + A + H2O [RHEA:45292]
  (4Z,7Z,10Z,13Z,16Z,19Z)-docosahexaenoate + AH2 + O2 = 13-hydroxy-(4Z,7Z,10Z,14E,16Z,19Z)-docosahexaenoate + A + H2O [RHEA:48820]
  (9Z,12Z)-octadecadienoate + AH2 + O2 = 13-hydroxy-(9Z,11E)-octadecadienoate + A + H2O [RHEA:50860]
  (5Z,8Z,11Z,14Z,17Z)-eicosapentaenoate + AH2 + O2 = (11R)-hydroxy-(5Z,8Z,12E,14Z,17Z)-eicosapentaenoate + A + H2O [RHEA:50848]
  2-(5Z,8Z,11Z,14Z)-eicosatetraenoyl-sn-glycero-3-phosphoethanolamine + 2 O2 = 2-(prostaglandin G2)-sn-glycero-3-phosphoethanolamine [RHEA:54204]
  (9Z,12Z)-octadecadienoate + AH2 + O2 = 9-hydroxy-(10E,12Z)-octadecadienoate + A + H2O [RHEA:50864]
  2-(5Z,8Z,11Z,14Z)-eicosatetraenoyl-sn-glycero-3-phosphocholine + 2 O2 = 2-(prostaglandin G2)-sn-glycero-3-phosphocholine [RHEA:54212]
  (5S)-hydroxy-(6E,8Z,11Z,14Z)-eicosatetraenoate + AH2 + O2 = (5S,15R)-dihydroxy-(6E,8Z,11Z,13E)-eicosatetraenoate + A + H2O [RHEA:48812]
  (5Z,8Z,11Z,14Z)-eicosatetraenoate + AH2 + O2 = (11R)-hydroxy-(5Z,8Z,12E,14Z)-eicosatetraenoate + A + H2O [RHEA:50852]
  (5Z,8Z,11Z,14Z)-eicosatetraenoate + AH2 + O2 = (15R)-hydroxy-(5Z,8Z,11Z,13E)-eicosatetraenoate + A + H2O [RHEA:50856]
  (15S)-hydroperoxy-(5Z,8Z,11Z,13E)-eicosatetraenoate + AH2 = (15S)-hydroxy-(5Z,8Z,11Z,13E)-eicosatetraenoate + A + H2O [RHEA:48856]
  2-(5Z,8Z,11Z,14Z)-eicosatetraenoyl-sn-glycero-3-phosphocholine + AH2 + O2 = 2-[(11R)-hydroxy-(5Z,8Z,12E,14Z)-eicosatetraenoyl]-sn-glycero-3-phosphocholine + A + H2O [RHEA:53676]
  (4Z,7Z,10Z,13Z,16Z,19Z)-docosahexaenoate + AH2 + O2 = 17R-hydroxy-(4Z,7Z,10Z,13Z,15E,19Z)-docosahexaenoate + A + H2O [RHEA:48816]
  (5Z,8Z,11Z,14Z,17Z)-eicosapentaenoate + AH2 + O2 = (18R)-hydroxy-(5Z,8Z,11Z,14Z,16E)-eicosapentaenoate + A + H2O [RHEA:48836]
  (7Z,10Z,13Z,16Z,19Z)-docosapentaenoate + AH2 + O2 = 13R-hydroxy-(7Z,10Z,14E,16Z,19Z)-docosapentaenoate + A + H2O [RHEA:48852]
  (5Z,8Z,11Z,14Z,17Z)-eicosapentaenoate + AH2 + O2 = (15R)-hydroxy-(5Z,8Z,11Z,13E,17Z)-eicosapentaenoate + A + H2O [RHEA:48840]
  prostaglandin G1 + AH2 = prostaglandin H1 + A + H2O [RHEA:50432]
  (5Z,8Z,11Z,14Z,17Z)-eicosapentaenoate + AH2 + O2 = (18S)-hydroxy-(5Z,8Z,11Z,14Z,16E)-eicosapentaenoate + A + H2O [RHEA:50200]
  (8Z,11Z,14Z)-eicosatrienoate + 2 O2 = prostaglandin G1 [RHEA:50424]
  (5Z,8Z,11Z,14Z)-eicosatetraenoate + O2 = 11R-hydroperoxy-(5Z,8Z,12E,14Z)-eicosatetraenoate [RHEA:42280]
  2-(5Z,8Z,11Z,14Z)-eicosatetraenoyl-sn-glycero-3-phosphocholine + AH2 + O2 = 2-[(15R)-hydroxy-(5Z,8Z,11Z,13E)-eicosatetraenoyl]-sn-glycero-3-phosphocholine + A + H2O [RHEA:53680]
  (5S)-hydroxy-(6E,8Z,11Z,14Z)-eicosatetraenoate + AH2 + O2 = (5S,11R)-dihydroxy-(6E,8Z,12E,14Z)-eicosatetraenoate + A + H2O [RHEA:48804]
  (5Z,8Z,11Z,14Z,17Z)-eicosapentaenoate + AH2 + O2 = (15S)-hydroxy-(5Z,8Z,11Z,13E,17Z)-eicosapentaenoate + A + H2O [RHEA:50196]
  2-(5Z,8Z,11Z,14Z-eicosatetraenoyl)-glycerol + 2 O2 = 2-glyceryl-prostaglandin G2 [RHEA:45288]
